Entner-Doudoroff pathway in Burkholderia pseudomallei 1026b

Class: Carbohydrate metabolism. Proteins placed by automatic annotation (unreviewed entries).

Member: phosphogluconate dehydratase (EC 4.2.1.12). Genes: edd (BP1026B_I0378, A0A0H3HJB0)
  6-phospho-D-gluconate = 2-dehydro-3-deoxy-6-phospho-D-gluconate + H2O [RHEA:17277]
